Lipoprotein biosynthesis (signal peptide cleavage) in Enterovibrio nigricans DSM 22720

Class: Protein modification. Proteins placed by automatic annotation (unreviewed entries).

Other members. Genes: lspA (SAMN02745132_00074, A0A1T4TT26)
